Aminoacyl-tRNA biosynthesis in unclassified Sutterellaceae (metagenomic species pangenome msp_1958)
Subsystem of Gut microbiome atlas model msp_1958, a genome-scale metabolic model of unclassified Sutterellaceae (metagenomic species pangenome msp_1958). It holds 16 reactions.
The model file names no subsystems; reactions are grouped by the subsystem or pathway that their identifiers have in BiGG, VMH, KEGG or MetaCyc, so a group may be only a fragment of its pathway.

reaction | equation | compartment | EC | gene rule | PMID
rxn06280: L-Tyrosine:tRNA(Tyr) ligase (AMP-forming) | ATP + H+ + L-Tyrosine + tRNA(Tyr) → PPi + AMP + L-Tyrosyl-tRNA(Tyr) | cytosol | 6.1.1.1 | - | -
rxn06300: L-Alanine:tRNA(Ala) ligase (AMP-forming) | ATP + L-Alanine + H+ + tRNA(Ala) → PPi + AMP + L-Alanyl-tRNA | cytosol | 6.1.1.7 | - | -
rxn06432: L-Arginine:tRNA(Arg) ligase (AMP-forming) | ATP + L-Arginine + H+ + tRNA(Arg) → PPi + AMP + L-Arginyl-tRNA | cytosol | 6.1.1.19 | - | -
rxn06435: L-Cysteine:tRNA(Cys) ligase (AMP-forming) | ATP + H+ + L-Cysteine + tRNA(Cys) → PPi + AMP + L-Cysteinyl-tRNA(Cys) | cytosol | 6.1.1.16 | - | -
rxn06437: L-Glutamine:tRNA(Gln) ligase (AMP-forming) | ATP + L-Glutamine + H+ + tRNA(Gln) → PPi + AMP + Gln-tRNA(Gln) | cytosol | 6.1.1.18 | - | -
rxn06438: Glycine:tRNA(Gly) ligase (AMP-forming) | ATP + Glycine + H+ + tRNA(Gly) → PPi + AMP + Glycyl-tRNA(Gly) | cytosol | 6.1.1.14 | - | -
rxn06440: L-Isoleucine:tRNA(Ile) ligase (AMP-forming) | ATP + H+ + L-Isoleucine + tRNA(Ile) → PPi + AMP + L-Isoleucyl-tRNA(Ile) | cytosol | 6.1.1.5 | - | -
rxn06441: L-Leucine:tRNA(Leu) ligase (AMP-forming) | ATP + H+ + L-Leucine + tRNA(Leu) → PPi + AMP + L-Leucyl-tRNA | cytosol | 6.1.1.4 | - | -
rxn06443: L-Methionine:tRNAMet ligase (AMP-forming) | ATP + L-Methionine + H+ + tRNA(Met) → PPi + AMP + L-Methionyl-tRNA | cytosol | 6.1.1.10 | - | -
rxn06444: L-Phenylalanine:tRNA(Ala) ligase (AMP-forming) | ATP + L-Phenylalanine + H+ + tRNA(Phe) → PPi + AMP + L-Phenylalanyl-tRNA(Phe) | cytosol | 6.1.1.20 | - | -
rxn06445: L-Proline:tRNA(Pro) ligase (AMP-forming) | ATP + H+ + L-Proline + tRNA(Pro) → PPi + AMP + L-Prolyl-tRNA(Pro) | cytosol | 6.1.1.15 | - | -
rxn06446: L-Serine:tRNA(Ser) ligase (AMP-forming) | ATP + L-Serine + tRNA(Ser) → PPi + AMP + L-Seryl-tRNA(Ser) | cytosol | 6.1.1.11 | - | -
rxn06447: L-Threonine:tRNA(Thr) ligase (AMP-forming) | ATP + L-Threonine + tRNA(Thr) → PPi + AMP + L-Threonyl-tRNA(Thr) | cytosol | 6.1.1.3 | - | -
rxn06448: L-Tryptophan -tRNA(Trp) ligase (AMP-forming) | ATP + L-Tryptophan + H+ + tRNA(Trp) → PPi + AMP + L-Tryptophanyl-tRNA(Trp) | cytosol | 6.1.1.2 | - | -
rxn06449: L-Valine:tRNAVal ligase (AMP-forming) | ATP + H+ + L-Valine + tRNA(Val) → PPi + AMP + L-Valyl-tRNA(Val) | cytosol | 6.1.1.9 | - | -
rxn06936: L-Aspartate:tRNA(Asp) ligase (AMP-forming) | ATP + L-Aspartate + H+ + tRNA(Asp) → PPi + AMP + L-Aspartyl-tRNA(Asp) | cytosol | 6.1.1.12, 6.1.1.23 | - | -